One subsystem of AGORA2 Clostridium tertium Gcol A43 Gcol A43 1, a genome-scale metabolic model of Clostridium tertium Gcol A43 Gcol A43 1, version 2.01: 9 reactions and 10 genes.

- D-Erythrose 4-phosphate + H2O + Phosphoenolpyruvate → 2-Dehydro-3-deoxy-D-arabino-heptonate 7-phosphate + phosphate in the cytosol. 3-deoxy-D-arabino-heptulosonate 7-phosphate synthetase (EC 4.1.2.15), encoded by unknown genes and (DR029_RS12375 or DR029_RS12330). MetaNetX MNXR1486.
- 2-Dehydro-3-deoxy-D-arabino-heptonate 7-phosphate → 3-Dehydroquinate + phosphate in the cytosol. 3-dehydroquinate synthase (EC 4.2.3.4), encoded by DR029_RS12370. MetaNetX MNXR1594.
- 3-Dehydroquinate → 3-Dehydroshikimate + H2O in the cytosol. 3-dehydroquinate dehydratase, irreversible (EC 4.2.1.10), encoded by DR029_RS12335. MetaNetX MNXR55233.
- 3-Dehydroshikimate + H+ + NADPH ⇌ NADP+ + Shikimate in the cytosol. shikimate dehydrogenase (EC 1.1.1.25), encoded by DR029_RS12345. MetaNetX MNXR55917.
- ATP + Shikimate → ADP + H+ + Shikimate 5-phosphate in the cytosol. shikimate kinase (EC 2.7.1.71), encoded by DR029_RS12340. MetaNetX MNXR4842.
- Phosphoenolpyruvate + Shikimate 5-phosphate ⇌ 5-O-(1-Carboxyvinyl)-3-phosphoshikimate + phosphate in the cytosol. 3-phosphoshikimate 1-carboxyvinyltransferase (EC 2.5.1.19), encoded by DR029_RS12365. MetaNetX MNXR4464.
- 5-O-(1-Carboxyvinyl)-3-phosphoshikimate → chorismate + phosphate in the cytosol. chorismate synthase (EC 4.2.3.5), encoded by DR029_RS12360. MetaNetX MNXR1160.
- 2-Oxoglutarate + L-phenylalanine ⇌ L-glutamate + keto-phenylpyruvate in the cytosol. Phenylalanine Transaminase (EC 2.6.1.1, 2.6.1.42, 2.6.1.5, 2.6.1.57, 2.6.1.58, 2.6.1.9), encoded by unknown gene and DR029_RS13745. Rhea 25155; KEGG R00694; MetaNetX MNXR102631.
- H+ + Prephenate → CO2 + H2O + keto-phenylpyruvate in the cytosol. prephenate dehydratase (EC 4.2.1.51), encoded by DR029_RS12355. MetaNetX MNXR4404.

Subsystem: Phenylalanine metabolism